Fructose and mannose metabolism in Streptomyces venezuelae ATCC 15439
Subsystem of EMBL GEMs Streptomyces venezuelae ATCC 15439, a genome-scale metabolic model of Streptomyces venezuelae ATCC 15439. It holds 4 reactions and 6 genes.
The model file names no subsystems; reactions are grouped by the subsystem or pathway that their identifiers have in BiGG, VMH, KEGG or MetaCyc, so a group may be only a fragment of its pathway.

- D-Fructose 1-phosphate <=> Dihydroxyacetone phosphate + D-Glyceraldehyde in the cytosol. D Fructose 1 phosphate D glyceraldehyde 3 phosphate lyase (EC 4.1.2.13), encoded by WP_055639601.1.
- GTP + H+ + D-Mannose 1-phosphate => GDP-D-mannose + Diphosphate in the cytosol. Mannose 1 phosphate guanylyltransferase (EC 2.7.7.13), encoded by WP_055642203.1 or WP_055643149.1 or WP_055644658.1.
- H+ [extracellular space] + L-Rhamnose [extracellular space] => H+ [cytosol] + L-Rhamnose [cytosol]. L-rhamnose transport via proton symport, no gene assigned.
- NAD+ + D-Sorbitol => D-Fructose + H+ + NADH in the cytosol. D sorbitol dehydrogenase  D fructose producing (EC 1.1.1.15), encoded by WP_055639680.1 or WP_079037308.1.